A KEGG organism pathway
Organism: Cebus imitator (Panamanian white-faced capuchin) (Eukaryotes > Animals > Mammals > Primates)
Derived from the reference map by orthology, which does not show that the pathway is active here.

Interactions and regulation (reference wiring, genes placed by orthology):
* SEC13/SEC31A/SEC31B binds SEC23B group (SEC23B, SEC23A, SEC24B, SEC24D, SEC24C, SEC24A) and SAR1B/SAR1A.
* PREB activates SAR1B/SAR1A.
* ERO1A/ERO1B activates P4HB group (P4HB, PDIA4, PDIA6, ERP29, TXNDC5).
* BCAP31/108312236 [BCAP31] binds the complex of SSR1 group (SSR1, SSR2, SSR3, SSR4) + SEC61A1 group (SEC61A1, SEC61A2, SEC61B, SEC61G).
* SVIP inhibits UBXN1 group (UBXN1, UBXN4, UBXN2A, UBXN6, UBXN8, NSFL1C) and NPLOC4.
* SVIP binds VCP.
* UBXN1 group binds VCP.
* NPLOC4 binds VCP and UFD1.
* EIF2AK3 phosphorylates EIF2S1/119468660 [EIF2S1].
* EIF2AK3 activates NFE2L2.
* EIF2S1/119468660 [EIF2S1] activates ATF4/108293817 [ATF4].
* ATF4/108293817 [ATF4] activates DDIT3 and PPP1R15A.
* PPP1R15A inhibits EIF2S1/119468660 [EIF2S1] by dephosphorylation.
* DDIT3 inhibits BCL2.
* NFE2L2 activates DDIT3.
* WFS1 inhibits ATF6/ATF6B.
* ATF6/ATF6B activates DDIT3.
* ERN1 activates TRAF2 and XBP1.
* TRAF2 activates MAP3K5.
* MAP3K5 activates MAP2K7.
* MAP2K7 activates MAPK8/MAPK9/MAPK10.
* XBP1 activates DDIT3.
* BCL2 inhibits BAX/BAK1/108287107 [BAX].
* BAX/BAK1/108287107 [BAX] activates CAPN1/CAPN2.

Genes:
* MARCHF6 (108281403): E3 ubiquitin-protein ligase MARCHF6 [K10661; EC 2.3.2.27]
* DNAJB1 (108281917): dnaJ homolog subfamily B member 1 isoform X1 [K09507]
* PRKCSH (108281985): glucosidase 2 subunit beta isoform X1 [K08288]
* RAD23A (108282026): UV excision repair protein RAD23 homolog A isoform X1 [K10839]
* CALR (108282029): calreticulin [K08057]
* DERL3 (108282238): derlin-3 isoform X1 [K13989]
* RAD23B (108282574): UV excision repair protein RAD23 homolog B [K10839]
* SEL1L2 (108282619): protein sel-1 homolog 2 [K14026]
* XBP1 (108283240): LOW QUALITY PROTEIN: X-box-binding protein 1 [K09027]
* RNF185 (108283291): E3 ubiquitin-protein ligase RNF185 [K10666; EC 2.3.2.27]
* MAP2K7 (108283651): dual specificity mitogen-activated protein kinase kinase 7 isoform X1 [K04431; EC 2.7.12.2]
* PPP1R15A (108283904): protein phosphatase 1 regulatory subunit 15A isoform X1 [K14019]
* BAX (108283911): apoptosis regulator BAX [K02159]
* 108284042: LOW QUALITY PROTEIN: heat shock protein HSP 90-beta-like [K04079]
* EIF2S1 (108284112): eukaryotic translation initiation factor 2 subunit 1 [K03237]
* 108284245: nucleotide exchange factor SIL1 [K14001]
* 108284368: dolichyl-diphosphooligosaccharide---protein glycosyltransferase subunit MAGT1/TUSC3 [K19478]
* SEC13 (108284658): protein SEC13 homolog isoform X1 [K14004]
* SEC62 (108284997): translocation protein SEC62 [K12275]
* HERPUD1 (108285450): homocysteine-responsive endoplasmic reticulum-resident ubiquitin-like domain member 1 protein isoform X1 [K14027]
* AMFR (108285466): E3 ubiquitin-protein ligase AMFR isoform X1 [K10636; EC 2.3.2.36]
* CUL1 (108285616): cullin-1 [K03347]
* PDIA4 (108285622): protein disulfide-isomerase A4 isoform X1 [K09582; EC 5.3.4.1]
* UBE4B (108285677): ubiquitin conjugation factor E4 B [K10597; EC 2.3.2.27]
* TMEM258 (108286226): transmembrane protein 258 [K26502]
* UBXN1 (108286286): UBX domain-containing protein 1 [K24348]
* GANAB (108286292): neutral alpha-glucosidase AB isoform X2 [K05546; EC 3.2.1.207]
* FBXO2 (108286341): F-box only protein 2 [K10099]
* FBXO6 (108286382): F-box only protein 6 [K10100]
* MAPK8 (108286678): mitogen-activated protein kinase 8 isoform X1 [K04440; EC 2.7.11.24]
* 108287107: apoptosis regulator BAX [K02159]
* MAN1B1 (108287256): LOW QUALITY PROTEIN: endoplasmic reticulum mannosyl-oligosaccharide 1,2-alpha-mannosidase [K23741; EC 3.2.1.209]
* TRAF2 (108287258): TNF receptor-associated factor 2 isoform X2 [K03173; EC 2.3.2.27]
* SEL1L (108287481): protein sel-1 homolog 1 [K14026]
* NGLY1 (108287675): peptide-N(4)-(N-acetyl-beta- glucosaminyl)asparagine amidase isoform X1 [K01456; EC 3.5.1.52]
* DDOST (108287849): dolichyl-diphosphooligosaccharide--protein glycosyltransferase 48 kDa subunit [K12670]
* UBE2J1 (108288015): ubiquitin-conjugating enzyme E2 J1 isoform X1 [K10578; EC 2.3.2.23]
* UBQLN3 (108288370): ubiquilin-3 isoform X2 [K04523]
* UBQLN1 (108289197): ubiquilin-1 isoform X1 [K04523]
* UBE2D3 (108289249): ubiquitin-conjugating enzyme E2 D3 isoform X1 [K06689; EC 2.3.2.23]
* MOGS (108289311): mannosyl-oligosaccharide glucosidase [K01228; EC 3.2.1.106]
* ATXN3L (108289382): ataxin-3-like protein [K11863; EC 3.4.22.-]
* OSTC (108289668): oligosaccharyltransferase complex subunit OSTC isoform X1 [K26501]
* SEC24B (108289804): protein transport protein Sec24B [K14007]
* SSR2 (108290216): translocon-associated protein subunit beta isoform X1 [K13250]
* UBQLN4 (108290218): ubiquilin-4 [K04523]
* RBX1 (108290508): E3 ubiquitin-protein ligase RBX1 [K03868; EC 2.3.2.32]
* 108290619: LOW QUALITY PROTEIN: heat shock protein HSP 90-beta-like [K04079]
* TRAM1L1 (108290730): translocating chain-associated membrane protein 1-like 1 [K14010]
* SEC24D (108290782): protein transport protein Sec24D [K14007]
* STUB1 (108290876): E3 ubiquitin-protein ligase CHIP isoform X1 [K09561; EC 2.3.2.27]
* DNAJC1 (108291482): dnaJ homolog subfamily C member 1 [K09521]
* RPN1 (108291501): dolichyl-diphosphooligosaccharide--protein glycosyltransferase subunit 1 [K12666]
* SEC61A1 (108291538): protein transport protein Sec61 subunit alpha [K10956]
* BAG2 (108291589): BAG family molecular chaperone regulator 2 [K09556]
* UFD1 (108291637): ubiquitin recognition factor in ER-associated degradation protein 1 isoform X1 [K14016]
* UBE2G1 (108291730): ubiquitin-conjugating enzyme E2 G1 [K10575; EC 2.3.2.23]
* 108291804: LOW QUALITY PROTEIN: heat shock cognate 71 kDa protein-like [K03283]
* RPN2 (108291907): dolichyl-diphosphooligosaccharide--protein glycosyltransferase subunit 2 [K12667]
* ERO1A (108291925): ERO1-like protein alpha [K10950; EC 1.8.4.-]
* EDEM1 (108292029): ER degradation-enhancing alpha-mannosidase-like protein 1 isoform X1 [K10084]
* SEC23B (108292055): protein transport protein Sec23B [K14006]
* RRBP1 (108292072): ribosome-binding protein 1 isoform X1 [K14000]
* 108292110: LOW QUALITY PROTEIN: heat shock cognate 71 kDa protein-like [K03283]
* LMAN2 (108292158): vesicular integral-membrane protein VIP36 [K10082]
* KRTCAP2 (108292479): keratinocyte-associated protein 2 [K28202]
* EDEM2 (108292582): ER degradation-enhancing alpha-mannosidase-like protein 2 [K10085]
* SVIP (108292745): small VCP/p97-interacting protein [K14014]
* UBXN4 (108293362): UBX domain-containing protein 4 [K24348]
* ATF6 (108293602): cyclic AMP-dependent transcription factor ATF-6 alpha isoform X1 [K09054]
* HSPA6 (108293618): heat shock 70 kDa protein 6 [K03283]
* UBE2D4 (108293793): ubiquitin-conjugating enzyme E2 D4 isoform X1 [K06689; EC 2.3.2.23]
* 108293817: cyclic AMP-dependent transcription factor ATF-4 [K04374]
* NSFL1C (108293913): NSFL1 cofactor p47 isoform X1 [K14012]
* DNAJC5 (108293970): dnaJ homolog subfamily C member 5 [K09525]
* SEC61G (108294539): protein transport protein Sec61 subunit gamma [K07342]
* BCAP31 (108294750): B-cell receptor-associated protein 31 isoform X1 [K14009]
* SSR4 (108294759): translocon-associated protein subunit delta [K04571]
* UBQLN2 (108294875): ubiquilin-2 [K04523]
* CANX (108295209): calnexin [K08054]
* MAPK9 (108295228): mitogen-activated protein kinase 9 isoform X2 [K04440; EC 2.7.11.24]
* CRYAB (108295469): alpha-crystallin B chain isoform X1 [K09542]
* ERN1 (108295573): serine/threonine-protein kinase/endoribonuclease IRE1 [K08852; EC 2.7.11.1, 3.1.26.-]
* DNAJA2 (108295615): dnaJ homolog subfamily A member 2 [K09503]
* HSPH1 (108296025): heat shock protein 105 kDa [K09485]
* SELENOS (108296428): selenoprotein S [K14025]
* SEC24C (108296945): protein transport protein Sec24C isoform X1 [K14007]
* LMAN1L (108296967): protein ERGIC-53-like isoform X1 [K10081]
* MAGT1 (108297235): magnesium transporter protein 1 [K19478]
* PLAA (108297517): phospholipase A-2-activating protein [K14018]
* DERL2 (108297764): derlin-2 isoform X1 [K13989]
* STT3B (108299400): dolichyl-diphosphooligosaccharide--protein glycosyltransferase subunit STT3B [K07151; EC 2.4.99.18]
* ATF6B (108299802): cyclic AMP-dependent transcription factor ATF-6 beta isoform X1 [K09049]
* 108299822: heat shock 70 kDa protein 1A [K03283]
* 108299823: heat shock 70 kDa protein 1-like [K03283]
* 108299825: heat shock 70 kDa protein 1A [K03283]
* BAK1 (108300037): bcl-2 homologous antagonist/killer [K14021]
* RNF5 (108300111): E3 ubiquitin-protein ligase RNF5 isoform X1 [K10666; EC 2.3.2.27]
* SSR3 (108300227): translocon-associated protein subunit gamma [K13251]
* 108300593: S-phase kinase-associated protein 1-like [K03094]
* HYOU1 (108300626): hypoxia up-regulated protein 1 isoform X2 [K09486]
* HSPA8 (108300687): LOW QUALITY PROTEIN: heat shock cognate 71 kDa protein [K03283]
* STT3A (108300784): dolichyl-diphosphooligosaccharide--protein glycosyltransferase subunit STT3A isoform X1 [K07151; EC 2.4.99.18]
* 108300927: S-phase kinase-associated protein 1-like [K03094]
* MAN1A2 (108301119): mannosyl-oligosaccharide 1,2-alpha-mannosidase IB [K01230; EC 3.2.1.113]
* EDEM3 (108301266): ER degradation-enhancing alpha-mannosidase-like protein 3 isoform X1 [K10086]
* UBXN2A (108301577): UBX domain-containing protein 2A [K24349]
* P4HB (108301660): protein disulfide-isomerase [K09580; EC 5.3.4.1]
* NPLOC4 (108301675): nuclear protein localization protein 4 homolog isoform X1 [K14015]
* YOD1 (108302095): ubiquitin thioesterase OTU1 isoform X1 [K13719; EC 3.1.2.-]
* PDIA6 (108302152): protein disulfide-isomerase A6 [K09584; EC 5.3.4.1]
* CAPN2 (108302703): calpain-2 catalytic subunit [K03853; EC 3.4.22.53]
* ERO1B (108302852): ERO1-like protein beta [K10976; EC 1.8.4.-]
* TXNDC5 (108302982): thioredoxin domain-containing protein 5 isoform X1 [K13984; EC 5.3.4.1]
* SSR1 (108302990): translocon-associated protein subunit alpha isoform X1 [K13249]
* 108303075: DnaJ homolog subfamily A member 1 [K09502]
* SEC61B (108303877): protein transport protein Sec61 subunit beta [K09481]
* 108303918: LOW QUALITY PROTEIN: heat shock cognate 71 kDa protein-like [K03283]
* HSP90AA1 (108304038): heat shock protein HSP 90-alpha [K04079]
* UBXN6 (108304287): UBX domain-containing protein 6 [K14011]
* LMAN1 (108304574): protein ERGIC-53 [K10080]
* BCL2 (108304605): apoptosis regulator Bcl-2 isoform X2 [K02161]
* SEC61A2 (108305275): protein transport protein Sec61 subunit alpha isoform X1 [K10956]
* 108305413: UDP-glucose:glycoprotein glucosyltransferase [K11718; EC 2.4.1.-]
* SEC31A (108305507): protein transport protein Sec31A [K14005]
* MAP3K5 (108305646): mitogen-activated protein kinase kinase kinase 5 [K04426; EC 2.7.11.25]
* 108305664: mannosyl-oligosaccharide glucosidase [K01228; EC 3.2.1.106]
* 108305837: heat shock cognate 71 kDa protein-like [K03283]
* DERL1 (108305954): derlin-1 isoform X1 [K11519]
* SEC23A (108306089): protein transport protein Sec23A [K14006]
* SEC31B (108306364): protein transport protein Sec31B isoform X1 [K14005]
* 108306996: protein disulfide-isomerase A3 [K08056; EC 5.3.4.1]
* SEC24A (108306997): protein transport protein Sec24A [K14007]
* SAR1B (108307137): GTP-binding protein SAR1b [K07953; EC 3.6.5.-]
* SKP1 (108307146): S-phase kinase-associated protein 1 [K03094]
* NFE2L2 (108307320): nuclear factor erythroid 2-related factor 2 isoform X1 [K05638]
* DNAJC10 (108307370): dnaJ homolog subfamily C member 10 [K09530; EC 1.8.4.-]
* MAN1C1 (108308688): mannosyl-oligosaccharide 1,2-alpha-mannosidase IC [K01230; EC 3.2.1.113]
* DNAJB2 (108309099): dnaJ homolog subfamily B member 2 isoform X1 [K09508]
* TUSC3 (108309237): tumor suppressor candidate 3 [K19478]
* UBXN8 (108309549): UBX domain-containing protein 8 isoform X1 [K24351]
* DDIT3 (108309731): LOW QUALITY PROTEIN: DNA damage-inducible transcript 3 protein [K04452]
* OS9 (108309740): protein OS-9 isoform X1 [K10088]
* EIF2AK3 (108310018): eukaryotic translation initiation factor 2-alpha kinase 3 isoform X1 [K08860; EC 2.7.11.1]
* 108310057: nucleotide exchange factor SIL1 [K14001]
* UBE2D2 (108310071): ubiquitin-conjugating enzyme E2 D2 [K06689; EC 2.3.2.23]
* CAPN1 (108310246): calpain-1 catalytic subunit [K01367; EC 3.4.22.52]
* SYVN1 (108310251): E3 ubiquitin-protein ligase synoviolin isoform X1 [K10601; EC 2.3.2.27]
* PRKN (108310303): E3 ubiquitin-protein ligase parkin isoform X1 [K04556; EC 2.3.2.31]
* DNAJB11 (108311114): dnaJ homolog subfamily B member 11 [K09517]
* CRYAA (108311212): alpha-crystallin A chain [K09541]
* UBE2G2 (108311279): ubiquitin-conjugating enzyme E2 G2 isoform X1 [K04555; EC 2.3.2.23]
* WFS1 (108311625): wolframin [K14020]
* 108312236: B-cell receptor-associated protein 31 [K14009]
* HSP90B1 (108312418): endoplasmin [K09487]
* 108312668: S-phase kinase-associated protein 1-like [K03094]
* CKAP4 (108312713): cytoskeleton-associated protein 4 [K13999]
* 108312882: oligosaccharyltransferase complex subunit OSTC [K26501]
* MAN1A1 (108312889): mannosyl-oligosaccharide 1,2-alpha-mannosidase IA [K01230; EC 3.2.1.113]
* 108313560: LOW QUALITY PROTEIN: S-phase kinase-associated protein 1-like [K03094]
* UBE2D1 (108313740): ubiquitin-conjugating enzyme E2 D1 isoform X1 [K06689; EC 2.3.2.23]
* ERLEC1 (108313788): endoplasmic reticulum lectin 1 isoform X1 [K14008]
* UBE2J2 (108313921): ubiquitin-conjugating enzyme E2 J2 isoform X1 [K04554; EC 2.3.2.23]
* HSPA4L (108314043): heat shock 70 kDa protein 4L [K09485]
* ERP29 (108314135): endoplasmic reticulum resident protein 29 isoform X1 [K09586]
* 108314196: heat shock cognate 71 kDa protein-like [K03283]
* VCP (108314228): transitional endoplasmic reticulum ATPase isoform X1 [K13525]
* DNAJC3 (108314614): dnaJ homolog subfamily C member 3 [K09523]
* MBTPS1 (108314636): membrane-bound transcription factor site-1 protease [K08653; EC 3.4.21.112]
* SEC63 (108314713): translocation protein SEC63 homolog [K09540]
* PDIA3 (108314972): protein disulfide-isomerase A3 [K08056; EC 5.3.4.1]
* 108315231: dolichyl-diphosphooligosaccharide---protein glycosyltransferase subunit DAD1/OST2 [K12668]
* 108315232: dolichyl-diphosphooligosaccharide---protein glycosyltransferase subunit DAD1/OST2 [K12668]
* ATF4 (108315292): cyclic AMP-dependent transcription factor ATF-4 [K04374]
* TRAM1 (108315343): translocating chain-associated membrane protein 1 [K14010]
* 108315471: dolichyl-diphosphooligosaccharide--protein glycosyltransferase subunit KCP2 [K28202]
* MAPK10 (108315696): mitogen-activated protein kinase 10 isoform X1 [K04440; EC 2.7.11.24]
* 108315721: DnaJ homolog subfamily A member 1 [K09502]
* PREB (108315917): prolactin regulatory element-binding protein isoform X1 [K14003]
* DNAJC5G (108315928): dnaJ homolog subfamily C member 5G [K09525]
* HSPBP1 (108316615): hsp70-binding protein 1 isoform X1 [K09562]
* ATXN3 (108316809): ataxin-3 [K11863; EC 3.4.22.-]
* HSP90AB1 (108317063): heat shock protein HSP 90-beta [K04079]
* DNAJC5B (108317187): dnaJ homolog subfamily C member 5B [K09525]
* BAG1 (108317683): BAG family molecular chaperone regulator 1 [K09555]
* DNAJA1 (108317729): dnaJ homolog subfamily A member 1 [K09502]
* UGGT1 (108317780): UDP-glucose:glycoprotein glucosyltransferase 1 [K11718; EC 2.4.1.-]
* DNAJB12 (108318075): dnaJ homolog subfamily B member 12 isoform X1 [K09518]
* SAR1A (108318107): LOW QUALITY PROTEIN: GTP-binding protein SAR1a [K07953; EC 3.6.5.-]
* HSPA5 (108318239): endoplasmic reticulum chaperone BiP [K09490; EC 5.6.1.10]
* 119468660: translation initiation factor 2 subunit 1 [K03237]

Compounds on the reference map, across all species:
Calcium cation; (Glc)3 (GlcNAc)2 (Man)9 (Asn)1; (Glc)1 (GlcNAc)2 (Man)9 (Asn)1; (GlcNAc)2 (Man)9 (Asn)1; (GlcNAc)2 (Man)5 (Asn)1; (GlcNAc)2 (Man)8 (Asn)1

This pathway is Protein processing in endoplasmic reticulum - Cebus imitator (Panamanian white-faced capuchin).
KEGG pathway cimi04141
Class: Genetic Information Processing > Folding, sorting and degradation

The endoplasmic reticulum (ER) is a subcellular organelle where proteins are folded with the help of lumenal chaperones. Newly synthesized peptides enter the ER via the sec61 pore and are glycosylated. Correctly folded proteins are packaged into transport vesicles that shuttle them to the Golgi complex. Misfolded proteins are retained within the ER lumen in complex with molecular chaperones. Proteins that are terminally misfolded bind to BiP and are directed toward degradation through the proteasome in a process called ER-associated degradation (ERAD). Accumulation of misfolded proteins in the ER causes ER stress and activates a signaling pathway called the unfolded protein response (UPR). In certain severe situations, however, the protective mechanisms activated by the UPR are not sufficient to restore normal ER function and cells die by apoptosis.

Related pathways:
* N-Glycan biosynthesis; Proteasome; Protein export; Apoptosis; Type II diabetes mellitus; Alzheimer disease; Parkinson disease; Prion disease
